Choline biosynthesis III

Organism: Vicia faba var. faba
Source: Plant Reactome R-VFA-1119276; GO: choline biosynthetic process (GO:0042425)

Inferred computationally, by protein orthology, from the curated rice pathway; names of forms and residue numbers follow that pathway's proteins.

Part of: Fatty acid and lipid metabolism

Steps in order:

(1) phosphoryl-choline+CTP->CDP-choline+diphosphate
Inputs: ChoP + CTP
Outputs: CDP-Cho + PPi
Compartment: cytosol
Enzyme or catalyst: Homologues of choline-phosphate cytidylyltransferase, choline-phosphate cytidylyltransferase activity (EC 2.7.7.15)
Where:
  ChoP = phosphocholine
  CDP-Cho = CDP-choline
  Homologues of choline-phosphate cytidylyltransferase = any of Vfaba.Hedin2.R1.2g100880, Vfaba.Hedin2.R1.1g421120
Follows, from another pathway: Choline biosynthesis I
Next: step 2

(2) CDP-choline+1,2-diacylglycerol->phosphatidylcholine+CMP
Inputs: DAG + CDP-Cho
Outputs: PC + CMP
Compartment: cytosol
Enzyme or catalyst: Homologues of Diacylglycerol cholinephosphotransferase, diacylglycerol cholinephosphotransferase activity (EC 2.7.8.2)
Where:
  DAG = 1,2-diacyl-sn-glycerol
  PC = 1,2-diacyl-sn-glycero-3-phosphocholine
  CMP = cytidine 5'-monophosphate(2-)
  Homologues of Diacylglycerol cholinephosphotransferase = any of Vfaba.Hedin2.R1.2g002680, Vfaba.Hedin2.R1.1g123200
Next: step 3

(3) phosphatidylcholine+H2O->choline+1,2-diacylglycerol-3-phosphate
Inputs: PC [cytosol] + H2O
Outputs: PA [cytosol] + Cho [cytosol]
Enzyme or catalyst: phospholipase D [cytosol], D-type glycerophospholipase activity (EC 3.1.4.4)
Where:
  PA = phosphatidate(2-)
  Cho = choline
  phospholipase D = any of Homologues of phospholipase D
  Homologues of phospholipase D = any of Vfaba.Hedin2.R1.1g352040, Vfaba.Hedin2.R1.2g208800

Members (9): Vfaba.Hedin2.R1.1g123200, Vfaba.Hedin2.R1.1g352040, Vfaba.Hedin2.R1.1g421120, Vfaba.Hedin2.R1.2g002680, Vfaba.Hedin2.R1.2g100880, Vfaba.Hedin2.R1.2g208800, Vfaba.Hedin2.R1.2g266000, Vfaba.Hedin2.R1.5g000920, Vfaba.Hedin2.R1.5g000960